Organism: Roseivivax halotolerans. Proteins placed by automatic annotation (unreviewed entries).

Sub-pathway: succinyl-CoA from propanoyl-CoA
Step 1 of 3: propionyl-CoA carboxylase (EC 6.4.1.3). Genes: SAMN05421853_103184 (A0A1I5X6U8)
  propanoyl-CoA + hydrogencarbonate + ATP = (S)-methylmalonyl-CoA + ADP + phosphate + H(+) [RHEA:23720]

Pathway: propanoyl-CoA degradation (metabolic intermediate metabolism) in Roseivivax halotolerans.
